Spermidine biosynthesis in Paenibacillus albus

Class: Amine and polyamine biosynthesis. Proteins placed by automatic annotation (unreviewed entries).

Sub-pathway: spermidine from putrescine
Step 1 of 1: spermidine synthase (EC 2.5.1.16). Genes: speE (EJC50_05025, A0A3Q8X2P4)
  S-adenosyl 3-(methylsulfanyl)propylamine + putrescine = S-methyl-5'-thioadenosine + spermidine + H(+) [RHEA:12721]
